heptaprenyl diphosphate biosynthesis

Organism: Brassica oleracea var. capitata
Source: Boleracea_capitataCyc enzyme list, placed on PMN pathways by enzyme name (computationally predicted pathway/genome database)

Identifier: PWY-5807
Pathway class: All-trans Polyprenyl Diphosphate Biosynthesis
Linked pathways: (2E,6E)-farnesyl diphosphate -> trans, trans-farnesyl diphosphate biosynthesis
Evidence in the reference record: computational

Summary (from the reference record of this pathway):
In this pathway multiple units of isopentenyl diphosphate (IPP) undergo a series of polymerizations to form a polyisoprenoid chain.

The sequential addition of isoprenyl units to (2E,6E)-farnesyl diphosphate is performed by polyprenyl diphosphate synthase enzymes such as the Escherichia coli enzyme octaprenyl diphosphate synthase.

Additional isoprenoid units are added to a maximal length that is determined by the specific enzyme. Most organisms generate polyprenyl chains of predominantly one length. Once completed, the polyprenyl chain is incorporated into other molecules, such as quinones. The enzyme that attaches the polyprenyl chain to the quinone precursor molecule does not have a preference towards a particular length. Thus, the length of the polyprenyl chain in the mature quinone molecule is determined by the predominant polyprenyl diphosphate synthase enzyme of the organism.

In most organisms there is one type of a predominant quinone, with a specific polyprenyl chain length. However, most organisms also have minor amounts of quinones with a different polyprenyl chain length.

Organisms whose main quinone contains a chain of 7 isoprenyl units include some Gram-negative bacteria (for example, the gliding bacterium Flexibacter elegans and the phototroph Allochromatium vinosum strain D), but mostly Gram-positive bacteria, such as many members of the Bacillus, Staphylococcus and Listeria genera. For a review detailing the polyprenyl chain length in different bacteria, see [PMID 7022156].

Steps:
1. (2E,6E)-farnesyl diphosphate + 4 3-methylbut-3-en-1-yl diphosphate => all-trans-heptaprenyl diphosphate + 4 diphosphate (EC 2.5.1.30; TRANS-HEXAPRENYLTRANSTRANSFERASE-RXN)
   enzyme: heptaprenyl diphosphate synthase, encoded by Bol037691, Bol016855, Bol016854, Bol016863, Bol016857, Bol038277, Bol015523, Bol015524, Bol032893, Bol027478, Bol044958

Genes (11): Bol037691, Bol016855, Bol016854, Bol016863, Bol016857, Bol038277, Bol015523, Bol015524, Bol032893, Bol027478, Bol044958
